Pathway: Valine, leucine and isoleucine degradation - Leucobacter muris
KEGG pathway leu00280
Organism: Leucobacter muris (Prokaryotes > Bacteria > Actinomycetota > Leucobacter)
Projected from a reference pathway through KEGG orthologs, so not all of it need apply to this organism.
Only part of this genome's gene assignments is listed here.
Class: Metabolism > Amino acid metabolism

Reactions:
L-Leucine <=> 4-Methyl-2-oxopentanoate. L-Leucine + 2-Oxoglutarate <=> 4-Methyl-2-oxopentanoate + L-Glutamate (R01090, EC 2.6.1.42). Catalysed by branched-chain amino acid aminotransferase: Leucomu_09295.
4-Methyl-2-oxopentanoate + Thiamin diphosphate => 3-Methyl-1-hydroxybutyl-ThPP. 4-Methyl-2-oxopentanoate + Thiamin diphosphate <=> 3-Methyl-1-hydroxybutyl-ThPP + CO2 (R07601, EC 1.2.4.4). Catalysed by 2-oxoisovalerate dehydrogenase E1 component subunit alpha: Leucomu_14880.
3-Methyl-1-hydroxybutyl-ThPP + Enzyme N6-(lipoyl)lysine <=> [Dihydrolipoyllysine-residue (2-methylpropanoyl)transferase] S-(3-methylbutanoyl)dihydrolipoyllysine + Thiamin diphosphate (R07602, EC 1.2.4.4). Catalysed by 2-oxoisovalerate dehydrogenase E1 component subunit alpha: Leucomu_14880.
[Dihydrolipoyllysine-residue (2-methylpropanoyl)transferase] S-(3-methylbutanoyl)dihydrolipoyllysine => 3-Methylbutanoyl-CoA + Enzyme N6-(dihydrolipoyl)lysine. 3-Methylbutanoyl-CoA + Enzyme N6-(dihydrolipoyl)lysine <=> CoA + [Dihydrolipoyllysine-residue (2-methylpropanoyl)transferase] S-(3-methylbutanoyl)dihydrolipoyllysine (R04097, EC 2.3.1.168). Catalysed by 2-oxoisovalerate dehydrogenase E2 component (dihydrolipoyl transacylase): Leucomu_14870.
Enzyme N6-(dihydrolipoyl)lysine => Enzyme N6-(lipoyl)lysine. Enzyme N6-(dihydrolipoyl)lysine + NAD+ <=> Enzyme N6-(lipoyl)lysine + NADH + H+ (R07618, EC 1.8.1.4). Catalysed by dihydrolipoyl dehydrogenase: lpdA (Leucomu_07700).
Propanoyl-CoA => (S)-Methylmalonyl-CoA. ATP + Propanoyl-CoA + HCO3- <=> ADP + Orthophosphate + (S)-Methylmalonyl-CoA (R01859, EC 6.4.1.3). Catalysed by acetyl-CoA/propionyl-CoA/long-chain acyl-CoA carboxylase, biotin carboxylase, biotin carboxyl carrier protein: Leucomu_12565.
3-Methyl-2-oxobutanoic acid + Thiamin diphosphate => 2-Methyl-1-hydroxypropyl-ThPP. 3-Methyl-2-oxobutanoic acid + Thiamin diphosphate <=> 2-Methyl-1-hydroxypropyl-ThPP + CO2 (R07599, EC 1.2.4.4). Catalysed by 2-oxoisovalerate dehydrogenase E1 component subunit alpha: Leucomu_14880.
2-Methyl-1-hydroxypropyl-ThPP + Enzyme N6-(lipoyl)lysine <=> [Dihydrolipoyllysine-residue (2-methylpropanoyl)transferase] S-(2-methylpropanoyl)dihydrolipoyllysine + Thiamin diphosphate (R07600, EC 1.2.4.4). Catalysed by 2-oxoisovalerate dehydrogenase E1 component subunit alpha: Leucomu_14880.
(S)-3-Methyl-2-oxopentanoic acid + Thiamin diphosphate => 2-Methyl-1-hydroxybutyl-ThPP. (S)-3-Methyl-2-oxopentanoic acid + Thiamin diphosphate <=> 2-Methyl-1-hydroxybutyl-ThPP + CO2 (R07603, EC 1.2.4.4). Catalysed by 2-oxoisovalerate dehydrogenase E1 component subunit alpha: Leucomu_14880.
Enzyme N6-(lipoyl)lysine + 2-Methyl-1-hydroxybutyl-ThPP => [Dihydrolipoyllysine-residue (2-methylpropanoyl)transferase] S-(2-methylbutanoyl)dihydrolipoyllysine + Thiamin diphosphate. 2-Methyl-1-hydroxybutyl-ThPP + Enzyme N6-(lipoyl)lysine <=> [Dihydrolipoyllysine-residue (2-methylpropanoyl)transferase] S-(2-methylbutanoyl)dihydrolipoyllysine + Thiamin diphosphate (R07604, EC 1.2.4.4). Catalysed by 2-oxoisovalerate dehydrogenase E1 component subunit alpha: Leucomu_14880.
[Dihydrolipoyllysine-residue (2-methylpropanoyl)transferase] S-(2-methylbutanoyl)dihydrolipoyllysine => (S)-2-Methylbutanoyl-CoA + Enzyme N6-(dihydrolipoyl)lysine. (S)-2-Methylbutanoyl-CoA + Enzyme N6-(dihydrolipoyl)lysine <=> CoA + [Dihydrolipoyllysine-residue (2-methylpropanoyl)transferase] S-(2-methylbutanoyl)dihydrolipoyllysine (R03174, EC 2.3.1.168). Catalysed by 2-oxoisovalerate dehydrogenase E2 component (dihydrolipoyl transacylase): Leucomu_14870.
2-Methylbut-2-enoyl-CoA => (2S,3S)-3-Hydroxy-2-methylbutanoyl-CoA. (2S,3S)-3-Hydroxy-2-methylbutanoyl-CoA <=> 2-Methylbut-2-enoyl-CoA + H2O (R04204, EC 4.2.1.17). Catalysed by enoyl-CoA hydratase: Leucomu_05505.
[Dihydrolipoyllysine-residue (2-methylpropanoyl)transferase] S-(2-methylpropanoyl)dihydrolipoyllysine => 2-Methylpropanoyl-CoA + Enzyme N6-(dihydrolipoyl)lysine. 2-Methylpropanoyl-CoA + Enzyme N6-(dihydrolipoyl)lysine <=> CoA + [Dihydrolipoyllysine-residue (2-methylpropanoyl)transferase] S-(2-methylpropanoyl)dihydrolipoyllysine (R02662, EC 2.3.1.168). Catalysed by 2-oxoisovalerate dehydrogenase E2 component (dihydrolipoyl transacylase): Leucomu_14870.
2-Methylprop-2-enoyl-CoA => (S)-3-Hydroxyisobutyryl-CoA. 2-Methylprop-2-enoyl-CoA + H2O <=> (S)-3-Hydroxyisobutyryl-CoA (R04224, EC 4.2.1.17). Catalysed by enoyl-CoA hydratase: Leucomu_05505.
3-Methylcrotonyl-CoA <=> 3-Hydroxyisovaleryl-CoA. 3-Hydroxyisovaleryl-CoA <=> 3-Methylcrotonyl-CoA + H2O (R04137, EC 4.2.1.17). Catalysed by enoyl-CoA hydratase: Leucomu_05505.
L-Valine <=> 3-Methyl-2-oxobutanoic acid. L-Valine + 2-Oxoglutarate <=> 3-Methyl-2-oxobutanoic acid + L-Glutamate (R01214, EC 2.6.1.42). Catalysed by branched-chain amino acid aminotransferase: Leucomu_09295.
L-Isoleucine <=> (S)-3-Methyl-2-oxopentanoic acid. L-Isoleucine + 2-Oxoglutarate <=> (S)-3-Methyl-2-oxopentanoic acid + L-Glutamate (R02199, EC 2.6.1.42). Catalysed by branched-chain amino acid aminotransferase: Leucomu_09295.
L-3-Aminoisobutanoate <=> (S)-Methylmalonate semialdehyde. L-3-Aminoisobutanoate + 2-Oxoglutarate <=> (S)-Methylmalonate semialdehyde + L-Glutamate (R04188, EC 2.6.1.22). Catalysed by 4-aminobutyrate aminotransferase / (S)-3-amino-2-methylpropionate transaminase / 5-aminovalerate transaminase: gabT (Leucomu_06860), Leucomu_10480.
